# Predicted complex RAB14-RAB1A-RAB5C-RAB7A
Organism: Homo sapiens
Complex Portal accession: CPX-22770

Components:
RAB5C (Ras-related protein Rab-5C, UniProt P51148)
RAB7A (Ras-related protein Rab-7a, UniProt P51149)
RAB14 (Ras-related protein Rab-14, UniProt P61106)
RAB1A (Ras-related protein Rab-1A, UniProt P62820)

hu.MAP: huMAP3_02945.1
Evidence: machine learning method evidence used in automatic assertion (ECO:0008004)